Organism: Mycobacteroides chelonae. Proteins placed by automatic annotation (unreviewed entries).

Sub-pathway: menaquinol from 1,4-dihydroxy-2-naphthoate
Step 1 of 2: 1,4-dihydroxy-2-naphthoate polyprenyltransferase (EC 2.5.1.74). Genes: menA (BKG84_16150, A0A1S1MD53)
  an all-trans-polyprenyl diphosphate + 1,4-dihydroxy-2-naphthoate + H(+) = a 2-demethylmenaquinol + CO2 + diphosphate [RHEA:26478]
Step 2 of 2: demethylmenaquinone methyltransferase (EC 2.1.1.163). Genes: menG (BKG84_16295, A0A0E3TSW8)
  a 2-demethylmenaquinol + S-adenosyl-L-methionine = a menaquinol + S-adenosyl-L-homocysteine + H(+) [RHEA:42640]

Not placed at a step:
Member: o-succinylbenzoate synthase (EC 4.2.1.113). Genes: menC (BKG84_16270, A0A1S1LIS5)
  (1R,6R)-6-hydroxy-2-succinyl-cyclohexa-2,4-diene-1-carboxylate = 2-succinylbenzoate + H2O [RHEA:10196]
Member: 2-succinyl-5-enolpyruvyl-6-hydroxy-3-cyclohexene-1-carboxylic-acid synthase (EC 2.2.1.9). Genes: menD (BKG84_16280, A0A1S1LJX6)
  isochorismate + 2-oxoglutarate + H(+) = 5-enolpyruvoyl-6-hydroxy-2-succinyl-cyclohex-3-ene-1-carboxylate + CO2 [RHEA:25593]
Member: 1,4-dihydroxy-2-naphthoyl-CoA synthase (EC 4.1.3.36). Genes: menB (BKG84_16225, A0A1S1MA49)
  2-succinylbenzoyl-CoA + H(+) = 1,4-dihydroxy-2-naphthoyl-CoA + H2O [RHEA:26562]

Pathway: menaquinone biosynthesis (quinol/quinone metabolism) in Mycobacteroides chelonae.
